# Pyrimidine metabolism - Rhagoletis zephyria (snowberry fruit fly)
KEGG pathway rze00240
Organism: Rhagoletis zephyria (snowberry fruit fly) (Eukaryotes > Animals > Insects > Diptera)
Genes are placed on KEGG's reference pathway by orthology. The organism may not use every step.
Class: Metabolism > Nucleotide metabolism

Pyrimidine degradation, uracil => beta-alanine, thymine => 3-aminoisobutanoate (module M00046, complete in this genome)
Step 1: Uracil <=> 5,6-Dihydrouracil. 5,6-Dihydrouracil + NADP+ <=> Uracil + NADPH + H+ (R00978, EC 1.3.1.2). Catalysed by dihydropyrimidine dehydrogenase (NADP+): 108378517, 108375880.
Step 2: 5,6-Dihydrouracil <=> 3-Ureidopropionate. 5,6-Dihydrouracil + H2O <=> 3-Ureidopropionate (R02269, EC 3.5.2.2). Catalysed by dihydropyrimidinase: CRMP (108360053).
Step 3: 3-Ureidopropionate => beta-Alanine. 3-Ureidopropionate + H2O <=> beta-Alanine + CO2 + Ammonia (R00905, EC 3.5.1.6). Catalysed by beta-ureidopropionase: pyd3 (108370854), 108380485, 108381876.
Step 4: New starting compound: Thymine <=> (R)-5,6-Dihydrothymine. (R)-5,6-Dihydrothymine + NADP+ <=> Thymine + NADPH + H+ (R01415, EC 1.3.1.2). Catalysed by dihydropyrimidine dehydrogenase (NADP+): 108378517, 108375880.
Step 5: (R)-5,6-Dihydrothymine <=> (R)-3-Ureidoisobutyrate. (R)-5,6-Dihydrothymine + H2O <=> (R)-3-Ureidoisobutyrate (R03055, EC 3.5.2.2). Catalysed by dihydropyrimidinase: CRMP.
Step 6: (R)-3-Ureidoisobutyrate => (R)-3-Amino-2-methylpropanoate. (R)-3-Ureidoisobutyrate + H2O <=> (R)-3-Amino-2-methylpropanoate + CO2 + Ammonia (R04666, EC 3.5.1.6). Catalysed by beta-ureidopropionase: pyd3, 108380485, 108381876.

Pyrimidine deoxyribonucleotide biosynthesis, UDP => dTTP (module M00938, complete in this genome)
Step 1: UDP => dUDP. dUDP + Thioredoxin disulfide + H2O <=> Thioredoxin + UDP (R02018, EC 1.17.4.1). Catalysed by ribonucleoside-diphosphate reductase subunit M1: RnrL (108378285); ribonucleoside-diphosphate reductase subunit M2: RnrS (108362267).
Step 2: dUDP <=> dUTP. ATP + dUDP <=> ADP + dUTP (R02331, EC 2.7.4.6). Catalysed by nucleoside-diphosphate kinase: 108367104, nmdyn-D6 (108378206), nmdyn-D7 (108380337), awd (108381995), 108356556.
Step 3: dUTP => dUMP. dUTP + H2O <=> dUMP + Diphosphate (R02100, EC 3.6.1.23). Catalysed by dUTP diphosphatase: 108374419, dUTPase (108366114).
Step 4: dUMP => dTMP. dUMP + 5,10-Methylenetetrahydrofolate <=> Dihydrofolate + dTMP (R02101, EC 2.1.1.45). Catalysed by thymidylate synthase: Ts (108357634).
Step 5: dTMP => dTDP. ATP + dTMP <=> ADP + dTDP (R02094, EC 2.7.4.9). Catalysed by dTMP kinase: LOC108372077 (108372077).
Step 6: dTDP <=> dTTP. ATP + dTDP <=> ADP + dTTP (R02093, EC 2.7.4.6). Catalysed by nucleoside-diphosphate kinase: 108367104, nmdyn-D6, nmdyn-D7, awd, 108356556.

Pyrimidine ribonucleotide biosynthesis, UMP => UDP/UTP,CDP/CTP (module M00052, complete in this genome)
Step 1: UMP <=> UDP. ATP + UMP <=> ADP + UDP (R00158, EC 2.7.4.14). Catalysed by UMP-CMP kinase: Cmpk (108360500), 108375442.
Step 2: UDP <=> UTP. ATP + UDP <=> ADP + UTP (R00156, EC 2.7.4.6). Catalysed by nucleoside-diphosphate kinase: 108367104, nmdyn-D6, nmdyn-D7, awd, 108356556.
Step 3: UTP => CTP. ATP + UTP + Ammonia <=> ADP + Orthophosphate + CTP (R00571, EC 6.3.4.2). Catalysed by CTP synthase: Ctps (108363740), 108356801. Alternatively: ATP + UTP + L-Glutamine + H2O <=> ADP + Orthophosphate + CTP + L-Glutamate (R00573, EC 6.3.4.2). Catalysed by CTP synthase: Ctps, 108356801.
Step 4: CTP <=> CDP. ATP + CDP <=> ADP + CTP (R00570, EC 2.7.4.6). Catalysed by nucleoside-diphosphate kinase: 108367104, nmdyn-D6, nmdyn-D7, awd, 108356556.

Deoxyribonucleotide biosynthesis, ADP/GDP/CDP/UDP => dATP/dGTP/dCTP/dUTP (module M00053, complete in this genome)
Step 1: ADP => dADP. dADP + Thioredoxin disulfide + H2O <=> Thioredoxin + ADP (R02017, EC 1.17.4.1). Catalysed by ribonucleoside-diphosphate reductase subunit M1: RnrL; ribonucleoside-diphosphate reductase subunit M2: RnrS.
Step 2: dADP => dATP. ATP + dADP <=> ADP + dATP (R01137, EC 2.7.4.6). Catalysed by nucleoside-diphosphate kinase: 108367104, nmdyn-D6, nmdyn-D7, awd, 108356556.
Step 3: New starting compound: GDP => dGDP. dGDP + Thioredoxin disulfide + H2O <=> GDP + Thioredoxin (R02019, EC 1.17.4.1). Catalysed by ribonucleoside-diphosphate reductase subunit M1: RnrL; ribonucleoside-diphosphate reductase subunit M2: RnrS.
Step 4: dGDP => dGTP. ATP + dGDP <=> ADP + dGTP (R01857, EC 2.7.4.6). Catalysed by nucleoside-diphosphate kinase: 108367104, nmdyn-D6, nmdyn-D7, awd, 108356556.
Step 5: New starting compound: CDP => dCDP. dCDP + Thioredoxin disulfide + H2O <=> Thioredoxin + CDP (R02024, EC 1.17.4.1). Catalysed by ribonucleoside-diphosphate reductase subunit M1: RnrL; ribonucleoside-diphosphate reductase subunit M2: RnrS.
Step 6: dCDP <=> dCTP. ATP + dCDP <=> ADP + dCTP (R02326, EC 2.7.4.6). Catalysed by nucleoside-diphosphate kinase: 108367104, nmdyn-D6, nmdyn-D7, awd, 108356556.
Step 7: New starting compound: UDP => dUDP. Reaction R02018 (RnrL, RnrS), as in step 1 of module M00938.
Step 8: dUDP <=> dUTP. Reaction R02331 (108367104, nmdyn-D6, nmdyn-D7, awd, 108356556), as in step 2 of module M00938.

De novo pyrimidine biosynthesis, glutamine (+ PRPP) => UMP (module M00051, partly present)
Step 1: L-Glutamine => Carbamoyl phosphate. 2 ATP + L-Glutamine + HCO3- + H2O <=> 2 ADP + Orthophosphate + L-Glutamate + Carbamoyl phosphate (R00575, EC 6.3.5.5). Catalysed by carbamoyl-phosphate synthase / aspartate carbamoyltransferase / dihydroorotase: 108378251, 108371347, 108374780.
Step 2: Carbamoyl phosphate => N-Carbamoyl-L-aspartate. Carbamoyl phosphate + L-Aspartate <=> Orthophosphate + N-Carbamoyl-L-aspartate (R01397, EC 2.1.3.2). Catalysed by carbamoyl-phosphate synthase / aspartate carbamoyltransferase / dihydroorotase: 108378251, 108371347, 108374780.
Step 3: N-Carbamoyl-L-aspartate <=> (S)-Dihydroorotate. (S)-Dihydroorotate + H2O <=> N-Carbamoyl-L-aspartate (R01993, EC 3.5.2.3). Catalysed by carbamoyl-phosphate synthase / aspartate carbamoyltransferase / dihydroorotase: 108378251, 108371347, 108374780.
Step 4: (S)-Dihydroorotate <=> Orotate. (S)-Dihydroorotate + Quinone <=> Orotate + Hydroquinone (R01868, EC 1.3.5.2). Catalysed by dihydroorotate dehydrogenase: Dhod (108360297), 108355118.
Step 5: Orotate + 5-Phospho-alpha-D-ribose 1-diphosphate <=> Orotidine 5'-phosphate. Orotidine 5'-phosphate + Diphosphate <=> Orotate + 5-Phospho-alpha-D-ribose 1-diphosphate (R01870, EC 2.4.2.10). Catalysed by uridine monophosphate synthetase: 108366010, r-l (108356795).
Step 6: Orotidine 5'-phosphate => UMP. Orotidine 5'-phosphate <=> UMP + CO2 (R00965, EC 4.1.1.23). Catalysed by uridine monophosphate synthetase: 108366010, r-l.

Further reactions
* UMP => Uridine. UMP + H2O <=> Uridine + Orthophosphate (R00963, EC 3.1.3.5). Catalysed by 5'-nucleotidase: 108376914, Nt5b (108368171), LOC108362704 (108362704), 108373359; 5'-nucleotidase: 108374684.
* Uridine => UMP. ATP + Uridine <=> ADP + UMP (R00964, EC 2.7.1.48). Catalysed by uridine kinase: 108376720, Uck (108369581), LOC108356930 (108356930), l(2)k01209 (108359290).
* Uridine => UMP. UTP + Uridine <=> UDP + UMP (R00967). Catalysed by uridine kinase: 108376720, Uck, LOC108356930, l(2)k01209.
* Uridine => UMP. GTP + Uridine <=> GDP + UMP (R00968, EC 2.7.1.48). Catalysed by uridine kinase: 108376720, Uck, LOC108356930, l(2)k01209.
* Uridine => UMP. ITP + Uridine <=> IDP + UMP (R00970). Catalysed by uridine kinase: 108376720, Uck, LOC108356930, l(2)k01209.
* Uridine <=> Uracil. Uridine + Orthophosphate <=> Uracil + alpha-D-Ribose 1-phosphate (R01876, EC 2.4.2.3). Catalysed by uridine phosphorylase: 108381434, LOC108362063 (108362063), LOC108363993 (108363993), LOC108364734 (108364734).
* Uridine => UMP. dGTP + Uridine <=> dGDP + UMP (R01880). Catalysed by uridine kinase: 108376720, Uck, LOC108356930, l(2)k01209.
* Uridine => UMP. dTTP + Uridine <=> dTDP + UMP (R02097). Catalysed by uridine kinase: 108376720, Uck, LOC108356930, l(2)k01209.
* Uridine => UMP. dCTP + Uridine <=> dCDP + UMP (R02327). Catalysed by uridine kinase: 108376720, Uck, LOC108356930, l(2)k01209.
* Uridine => UMP. dUTP + Uridine <=> dUDP + UMP (R02332). Catalysed by uridine kinase: 108376720, Uck, LOC108356930, l(2)k01209.
* UDP => UMP. UDP + H2O <=> UMP + Orthophosphate (R00155, EC 3.6.1.6). Catalysed by soluble calcium-activated nucleotidase 1: 108377396, 108372677, 108355026.
* dUMP => dUDP. ATP + dUMP <=> ADP + dUDP (R02098, EC 2.7.4.9). Catalysed by dTMP kinase: LOC108372077.
* dUMP => Deoxyuridine. dUMP + H2O <=> Deoxyuridine + Orthophosphate (R02102, EC 3.1.3.5, 3.1.3.89). Catalysed by 5'-nucleotidase: 108376914, Nt5b, LOC108362704, 108373359; 5'-deoxynucleotidase: 108358851; 5'-nucleotidase: 108374684.
* Deoxyuridine => dUMP. ATP + Deoxyuridine <=> ADP + dUMP (R02099, EC 2.7.1.145). Catalysed by deoxynucleoside kinase: dnk (108355448).
* Deoxyuridine <=> Uracil. Deoxyuridine + Orthophosphate <=> Uracil + 2-Deoxy-D-ribose 1-phosphate (R02484, EC 2.4.2.3). Catalysed by uridine phosphorylase: 108381434, LOC108362063, LOC108363993, LOC108364734.
* dTMP => Thymidine. dTMP + H2O <=> Thymidine + Orthophosphate (R01569, EC 3.1.3.5, 3.1.3.89). Catalysed by 5'-nucleotidase: 108376914, Nt5b, LOC108362704, 108373359; 5'-deoxynucleotidase: 108358851; 5'-nucleotidase: 108374684.
* Thymidine => dTMP. ATP + Thymidine <=> ADP + dTMP (R01567, EC 2.7.1.145). Catalysed by deoxynucleoside kinase: dnk.
* Cytidine => CMP. ATP + Cytidine <=> ADP + CMP (R00513, EC 2.7.1.48). Catalysed by uridine kinase: 108376720, Uck, LOC108356930, l(2)k01209.
* CMP => Cytidine. CMP + H2O <=> Cytidine + Orthophosphate (R00511, EC 3.1.3.5, 3.1.3.91). Catalysed by 5'-nucleotidase: 108376914, Nt5b, LOC108362704, 108373359; 5'-nucleotidase: 108374684; 7-methylguanosine nucleotidase: cN-IIIB (108368247).
* Cytidine => CMP. UTP + Cytidine <=> UDP + CMP (R00516). Catalysed by uridine kinase: 108376720, Uck, LOC108356930, l(2)k01209.
* CMP <=> CDP. ATP + CMP <=> ADP + CDP (R00512, EC 2.7.4.14). Catalysed by UMP-CMP kinase: Cmpk, 108375442.
* dCMP => dUMP. dCMP + H2O <=> dUMP + Ammonia (R01663, EC 3.5.4.12). Catalysed by dCMP deaminase: 108379737.
* dCMP => Deoxycytidine. dCMP + H2O <=> Deoxycytidine + Orthophosphate (R01664, EC 3.1.3.5, 3.1.3.89). Catalysed by 5'-nucleotidase: 108376914, Nt5b, LOC108362704, 108373359; 5'-deoxynucleotidase: 108358851; 5'-nucleotidase: 108374684.
* Deoxycytidine => dCMP. ATP + Deoxycytidine <=> ADP + dCMP (R01666, EC 2.7.1.145). Catalysed by deoxynucleoside kinase: dnk.
* dCMP <=> dCDP. ATP + dCMP <=> ADP + dCDP (R01665, EC 2.7.4.14). Catalysed by UMP-CMP kinase: Cmpk, 108375442.
* 2'-Deoxy-5-hydroxymethylcytidine-5'-diphosphate => 2'-Deoxy-5-hydroxymethylcytidine-5'-triphosphate. 2'-Deoxy-5-hydroxymethylcytidine-5'-diphosphate + ATP <=> 2'-Deoxy-5-hydroxymethylcytidine-5'-triphosphate + ADP (R00139, EC 2.7.4.6). Catalysed by nucleoside-diphosphate kinase: 108367104, nmdyn-D6, nmdyn-D7, awd, 108356556.
* Deoxycytidine => Deoxyuridine. Deoxycytidine + H2O <=> Deoxyuridine + Ammonia (R02485, EC 3.5.4.5). Catalysed by cytidine deaminase: 108369591, 108361281, 108361282.
* Cytidine => CMP. GTP + Cytidine <=> GDP + CMP (R00517, EC 2.7.1.48). Catalysed by uridine kinase: 108376720, Uck, LOC108356930, l(2)k01209.
* Cytidine => CMP. dATP + Cytidine <=> dADP + CMP (R01548). Catalysed by uridine kinase: 108376720, Uck, LOC108356930, l(2)k01209.
* Cytidine => Uridine. Cytidine + H2O <=> Uridine + Ammonia (R01878, EC 3.5.4.5). Catalysed by cytidine deaminase: 108369591, 108361281, 108361282.
* Cytidine => CMP. dGTP + Cytidine <=> dGDP + CMP (R02091). Catalysed by uridine kinase: 108376720, Uck, LOC108356930, l(2)k01209.
* Cytidine => CMP. dCTP + Cytidine <=> dCDP + CMP (R02371). Catalysed by uridine kinase: 108376720, Uck, LOC108356930, l(2)k01209.
* Cytidine => CMP. dUTP + Cytidine <=> dUDP + CMP (R02372). Catalysed by uridine kinase: 108376720, Uck, LOC108356930, l(2)k01209.

Compounds on the reference map, across all species
UDP; DNA; RNA; CMP; CTP; L-Glutamine; UTP; Urea; beta-Alanine; UMP; Uracil; CDP; 5-Phospho-alpha-D-ribose 1-diphosphate; Carbamoyl phosphate; Thymine; Thymidine; 3-Oxopropanoate; dCMP; Orotate; Uridine; (S)-Dihydroorotate; dTDP; dTMP; dUMP; Cytosine; Malonate; 5,6-Dihydrouracil; N-Carbamoyl-L-aspartate; dCTP; dTTP; dUTP; Cytidine; Deoxyuridine; 2-Deoxy-D-ribose 1-phosphate; dCDP; Barbiturate; Deoxycytidine; 3',5'-Cyclic CMP; 3-Hydroxypropanoate; Orotidine 5'-phosphate; Pseudouridine 5'-phosphate; (R)-3-Amino-2-methylpropanoate; dUDP; 3'-UMP; Carbamate; Pseudouridine; Methylmalonate; 2',3'-Cyclic CMP; 2',3'-Cyclic UMP; 5-Methylcytosine; 3-Ureidopropionate; 5-Hydroxymethyldeoxycytidylate; 5-Methylbarbiturate; 3'-CMP; P1,P4-Bis(5'-uridyl) tetraphosphate; 2'-Deoxy-5-hydroxymethylcytidine-5'-diphosphate; 2'-Deoxy-5-hydroxymethylcytidine-5'-triphosphate; 3-Oxo-3-ureidopropanoate; (Z)-3-Ureidoacrylate peracid; (Z)-3-Peroxyaminoacrylate; Aminoacrylate; Ureidoacrylate; 3-Oxo-3-ureidoisobutyrate; (R)-5,6-Dihydrothymine; (R)-3-Ureidoisobutyrate; 3',5'-Cyclic UMP

Modules complete in this genome
* Pyrimidine degradation, uracil => beta-alanine, thymine => 3-aminoisobutanoate (M00046)
* Pyrimidine ribonucleotide biosynthesis, UMP => UDP/UTP,CDP/CTP (M00052)
* Deoxyribonucleotide biosynthesis, ADP/GDP/CDP/UDP => dATP/dGTP/dCTP/dUTP (M00053)
* Pyrimidine deoxyribonucleotide biosynthesis, UDP => dTTP (M00938)

Related pathways
* Pentose phosphate pathway; Arginine biosynthesis; Alanine, aspartate and glutamate metabolism; Valine, leucine and isoleucine degradation; beta-Alanine metabolism
